Bacterial chemotaxis - Frigidibacter mobilis
KEGG pathway daa02030
Organism: Frigidibacter mobilis (Prokaryotes > Bacteria > Alphaproteobacteria > Frigidibacter)
Genes are placed on KEGG's reference pathway by orthology. The organism may not use every step.
Class: Cellular Processes > Cell motility

## Interactions and regulation (reference wiring, genes placed by orthology)
Key: -> activation, -| inhibition, => induced expression, =| repressed expression, --- binding, -+- dissociation, ..> indirect effect, -/- lost interaction, ... state change.
AKL17_1281 [cheA]/AKL17_3732 [cheA] -> AKL17_1278 [cheY]/AKL17_1282 [cheY]/AKL17_3731 [cheY]; AKL17_1275 [cheB]/AKL17_3737 [cheB] (phosphorylation)
AKL17_1275 [cheB]/AKL17_3737 [cheB] -> AKL17_1794 [mcp] group (AKL17_1794 [mcp], AKL17_1796 [mcp], AKL17_1849 [mcp], AKL17_3734 [mcp], AKL17_1956 [mcp], AKL17_0767 [mcp]) (demethylation, inhibition)
AKL17_1794 [mcp] group -> the complex of AKL17_1280 [cheW]/AKL17_3733 [cheW]/AKL17_3735 [cheW] + AKL17_1281 [cheA]/AKL17_3732 [cheA]
AKL17_1278 [cheY]/AKL17_1282 [cheY]/AKL17_3731 [cheY] ..> the complex of AKL17_0770 [fliN] + AKL17_1975 [fliM] + AKL17_2653 [fliG]
the complex of AKL17_0770 [fliN] + AKL17_1975 [fliM] + AKL17_2653 [fliG] ..> the complex of AKL17_0776 [motA] + AKL17_4233 [motB]/AKL17_0928 [motB]
AKL17_1276 [cheD] -> AKL17_1794 [mcp] group
AKL17_1279 [cheR]/AKL17_3736 [cheR] -> AKL17_1794 [mcp] group (methylation, inhibition)
AKL17_1283 [cheX] -| AKL17_1278 [cheY]/AKL17_1282 [cheY]/AKL17_3731 [cheY] (dephosphorylation)
AKL17_0770 [fliN] -| AKL17_1278 [cheY]/AKL17_1282 [cheY]/AKL17_3731 [cheY] (dephosphorylation)
D-Ribose -> AKL17_4786 [rbsB] group (AKL17_4786 [rbsB], AKL17_3059 [rbsB], AKL17_3262 [rbsB], AKL17_2144 [rbsB])
Dipeptide -> AKL17_0005 [dppA]

## Genes
AKL17_1794: Pas/Pac sensor containing methyl-accepting chemotaxis sensory transducer [K03406]
AKL17_1796: methyl-accepting chemotaxis sensory transducer [K03406]
AKL17_1849: methyl-accepting chemotaxis protein McpA [K03406]
AKL17_3734: methyl-accepting chemotaxis protein [K03406]
AKL17_1956: methyl-accepting chemotaxis sensory transducer [K03406]
AKL17_0767: chemoreceptor Y4FA [K03406]
AKL17_4786: carbohydrate binding protein [K10439]
AKL17_3059: ABC ribose transporter, periplasmic solute-binding protein [K10439]
AKL17_3262: putative ABC transporter, periplasmic solute-binding protein [K10439]
AKL17_2144: ABC transporter, substrate binding protein [K10439]
AKL17_0005: ABC transporter, substrate binding protein [K12368]
AKL17_1281: chemotaxis protein CheA [K03407; EC 2.7.13.3]
AKL17_3732: chemotaxis protein CheA [K03407; EC 2.7.13.3]
AKL17_1280: chemotaxis protein CheW [K03408]
AKL17_3733: chemotaxis protein CheW [K03408]
AKL17_3735: chemotaxis protein CheW [K03408]
AKL17_1278: chemotaxis protein CheY [K03413]
AKL17_1282: chemotaxis protein CheY [K03413]
AKL17_3731: chemotaxis protein CheY [K03413]
AKL17_1283: chemotaxis protein CheX [K03409]
AKL17_1275: chemotaxis response regulator protein-glutamate methylesterase CheB [K03412; EC 3.1.1.61, 3.5.1.44]
AKL17_3737: chemotaxis response regulator protein-glutamate methylesterase CheB [K03412; EC 3.1.1.61, 3.5.1.44]
AKL17_1276: chemoreceptor glutamine deamidase CheD [K03411; EC 3.5.1.44]
AKL17_1279: chemotaxis protein methyltransferase CheR [K00575; EC 2.1.1.80]
AKL17_3736: chemotaxis protein methyltransferase CheR [K00575; EC 2.1.1.80]
AKL17_2653: flagellar motor switch protein FliG [K02410]
AKL17_1975: surface presentation of antigens protein family [K02416]
AKL17_0770: flagellar motor switch protein FliN [K02417]
AKL17_0776: chemotaxis protein MotA [K02556]
AKL17_4233: chemotaxis protein MotB [K02557]
AKL17_0928: hypothetical protein [K02557]
